D-tagatose 6-phosphate degradation in Virgibacillus profundi

Class: Carbohydrate metabolism. Proteins placed by automatic annotation (unreviewed entries).

Sub-pathway: D-glyceraldehyde 3-phosphate and glycerone phosphate from D-tagatose 6-phosphate
Step 1 of 2: tagatose-6-phosphate kinase (EC 2.7.1.144). Genes: pfkB (CIL05_20855, A0A2A2I8E2), rbsK (CIL05_17390, A0A2A2I9U4), CIL05_00305 (A0A2A2IHN2)
  D-tagatofuranose 6-phosphate + ATP = D-tagatofuranose 1,6-bisphosphate + ADP + H(+) [RHEA:12420]
